Gut microbiome atlas model msp_0304: Fructose and mannose metabolism
Organism: unclassified Bacteroidales [Alistipes] sp. CAG:514 (metagenomic species pangenome msp_0304)
12 reactions.
The model file names no subsystems; reactions are grouped by the subsystem or pathway that their identifiers have in BiGG, VMH, KEGG or MetaCyc, so a group may be only a fragment of its pathway.

1. L-Fuculose-1-phosphate lactaldehyde-lyase (rxn01620), EC 4.1.2.17
   L-Fuculose1-phosphate ⇌ Glycerone-phosphate + L-Lactaldehyde  (cytosol)

2. L-Rhamnose ketol-isomerase (rxn01761), EC 5.3.1.14
   L-Rhamnose ⇌ L-Rhamnulose  (cytosol)

3. ATP:L-rhamnulose 1-phosphotransferase (rxn02161), EC 2.7.1.5
   ATP + L-Rhamnulose ⇌ ADP + L-Rhamnulose 1-phosphate  (cytosol)

4. D-Fructose 1-phosphate D-glyceraldehyde-3-phosphate-lyase (rxn01870), EC 4.1.2.13
   D-fructose-1-phosphate → Glycerone-phosphate + D-Glyceraldehyde  (cytosol)

5. L-Fucose ketol-isomerase (rxn02263), EC 5.3.1.25
   L-Fucose ⇌ L-Fuculose  (cytosol)

6. rxn02313, EC 1.1.1.-
   NADPH + H+ + L-Sorbose 1P → NADP + Sorbitol 6-phosphate  (cytosol)

7. D-sorbitol-6-phosphate:NAD 2-oxidoreductase (rxn03886), EC 1.1.1.140
   NAD + Sorbitol 6-phosphate ⇌ NADH + H+ + D-fructose-6-phosphate  (cytosol)

8. Protein-N(pai)-phosphohistidine:sugar N(pai)-phosphotransferase (rxn06201), EC 2.7.1.69
   H+ + D-Mannose + Protein N-pros-phosphohistidine → D-mannose-6-phosphate + Protein histidine  (cytosol)

9. D-Mannose 6-phosphate 1,6-phosphomutase (rxn01329), EC 5.4.2.8
   D-mannose-6-phosphate ⇌ D-Mannose1-phosphate  (cytosol)

10. GTP:alpha-D-mannose-1-phosphate guanylyltransferase (rxn00641), EC 2.7.7.13
   GTP + D-Mannose1-phosphate ⇌ PPi + GDP-mannose  (cytosol)

11. GDPmannose 4,6-hydro-lyase (rxn00642), EC 4.2.1.47
   GDP-mannose → H2O + GDP-4-dehydro-D-rhamnose  (cytosol)

12. GDP-L-fucose:NADP+ 4-oxidoreductase (3,5-epimerizing) (rxn03962), EC 1.1.1.271
   NADPH + H+ + GDP-4-dehydro-D-rhamnose → NADP + GDP-L-fucose  (cytosol)